Cell cycle organisation > DNA replication > elongation > DNA polymerase alpha complex > replication fork tethering component POLA2
Coffea canephora, MapMan bin assignment (PLAZA 5.0)

Identifier: 13.2.3.1.2
Parent bin: Cell cycle organisation > DNA replication > elongation > DNA polymerase alpha complex

Genes assigned to this bin (1):
- Cc11_g16560
